Organism: Actinomadura rudentiformis. Proteins placed by automatic annotation (unreviewed entries).

Other members. Genes: F8566_06925 (A0A6H9Z0K0)

Pathway: hopanoid biosynthesis (secondary metabolite biosynthesis) in Actinomadura rudentiformis.
